Organism: Nocardioides turkmenicus. Proteins placed by automatic annotation (unreviewed entries).

Sub-pathway: (S)-dihydroorotate from bicarbonate
Step 1 of 3: carbamoyl-phosphate synthase (glutamine-hydrolyzing) (EC 6.3.5.5); glutaminase (EC 3.5.1.2). Genes: carA (G5C66_13670, A0A6M1R877)
  hydrogencarbonate + L-glutamine + 2 ATP + H2O = carbamoyl phosphate + L-glutamate + 2 ADP + phosphate + 2 H(+) [RHEA:18633]
  L-glutamine + H2O = L-glutamate + NH4(+) [RHEA:15889]
Step 1 of 3: carbamoyl-phosphate synthase (glutamine-hydrolyzing) (EC 6.3.5.5); carbamoyl-phosphate synthase (ammonia) (EC 6.3.4.16). Genes: carB (G5C66_13665, A0A6M1RBQ1)
  hydrogencarbonate + L-glutamine + 2 ATP + H2O = carbamoyl phosphate + L-glutamate + 2 ADP + phosphate + 2 H(+) [RHEA:18633]
  hydrogencarbonate + NH4(+) + 2 ATP = carbamoyl phosphate + 2 ADP + phosphate + 2 H(+) [RHEA:18029]
Step 2 of 3: aspartate carbamoyltransferase (EC 2.1.3.2). Genes: pyrB (G5C66_13720, A0A6M1R889)
  carbamoyl phosphate + L-aspartate = N-carbamoyl-L-aspartate + phosphate + H(+) [RHEA:20013]
Step 3 of 3: dihydroorotase (EC 3.5.2.3). Genes: pyrC (G5C66_13715, A0A6M1RBR0)
  (S)-dihydroorotate + H2O = N-carbamoyl-L-aspartate + H(+) [RHEA:24296]

Sub-pathway: orotate from (S)-dihydroorotate (quinone route)
Step 1 of 1: dihydroorotate dehydrogenase (quinone) (EC 1.3.5.2). Genes: pyrD (G5C66_13660, A0A6M1R195)
  (S)-dihydroorotate + a quinone = orotate + a quinol [RHEA:30187]

Sub-pathway: UMP from orotate
Step 1 of 2: orotate phosphoribosyltransferase (EC 2.4.2.10). Genes: pyrE (G5C66_23745, A0A6M1RDJ4)
  orotidine 5'-phosphate + diphosphate = orotate + 5-phospho-alpha-D-ribose 1-diphosphate [RHEA:10380]
Step 2 of 2: orotidine-5'-phosphate decarboxylase (EC 4.1.1.23). Genes: pyrF (G5C66_13655, A0A6M1QV51)
  orotidine 5'-phosphate + H(+) = UMP + CO2 [RHEA:11596]

Pathway: UMP biosynthesis via de novo pathway (pyrimidine metabolism) in Nocardioides turkmenicus.
